EMBL GEMs Sulfurivirga caldicuralii DSM 17737: Reactions with no subsystem
Organism: Sulfurivirga caldicuralii DSM 17737
6 reactions and 5 genes.

1. CYSS2, EC 2.5.1.47
   O-Acetyl-L-serine + Thiosulfate => Acetate + S-Sulfo-L-cysteine  (cytosol)
   Genes: WP_074201148.1

2. Glutaredoxin reductase, EC 1.8.4.2
   Glutaredoxin (oxidized) + 2 Reduced glutathione => Glutaredoxin (reduced) + Oxidized glutathione  (cytosol)
   Genes: WP_074200762.1 or WP_074201977.1

3. 3-ketoacyl-CoA thiolase, EC 2.3.1.9
   3-Oxododecanoyl-CoA + CoA => Acetyl-CoA + Decanoyl-CoA (n-C10:0CoA)  (cytosol)

4. Hydroxymethylglutaryl CoA synthase (ir), EC 2.3.3.10
   Acetoacetyl-CoA + Acetyl-CoA + H2O => CoA + H+ + Hydroxymethylglutaryl CoA  (cytosol)
   Genes: WP_074201538.1

5. Hydroxymethylglutaryl CoA reductase (ir), EC 1.1.1.34
   2 H+ + 2 NADPH + Hydroxymethylglutaryl CoA => CoA + 2 NADP+ + R Mevalonate  (cytosol)
   Genes: WP_084188277.1

6. Biomass reaction
   0.000215957 10-Formyltetrahydrofolate + 0.497466 L-Alanine + 0.000215957 S-Adenosyl-L-methionine + 0.286451 L-Arginine + 0.233442 L-Asparagine + 0.233442 L-Aspartate + 52.4155 ATP + 0.00504062 Calcium + 0.00504062 Chloride + 0.000557809 CoA + 9.68419e-05 Co2+ + 0.129292 CTP + 0.000686609 Cu2+ + 0.0886878 L-Cysteine + 0.0253397 DATP + 0.0261638 DCTP + 0.0261638 DGTP + 0.0253397 DTTP + 0.000215957 FAD + 0.00650293 Fe2+ + 0.00756142 Fe3+ + 0.254849 L-Glutamine + 0.254849 L-Glutamate + 0.59329 Glycine + 0.208303 GTP + 47.0666 H2O + 0.0917461 L-Histidine + 0.281354 L-Isoleucine + 0.189029 Potassium + 0.436303 L-Leucine + 0.332324 L-Lysine + 0.148832 L-Methionine + 0.00840103 Magnesium + 0.000215957 5,10-Methylenetetrahydrofolate + 0.000669178 Mn2+ + 9.68419e-05 Menaquinol 8 + 0.00177318 NAD+ + 0.000432883 NADP+ + 0.179414 L-Phenylalanine + 0.214074 L-Proline + 0.000215957 Pyridoxal 5'-phosphate + 0.000215957 Riboflavin + 0.208977 L-Serine + 0.004201 Sulfate + 0.000215957 5,6,7,8-Tetrahydrofolate + 0.000215957 Thiamine diphosphate + 0.245675 L-Threonine + 0.0550478 L-Tryptophan + 0.133541 L-Tyrosine + 0.0968419 Undecaprenyl-diphospho-N-acetylmuramoyl-(N-acetylglucosamine)-L-ala-D-glu-meso-2,6-diaminopimeloyl-D-ala-D-ala + 0.139553 UTP + 0.409798 L-Valine + 0.000330231 Zinc => 52.2462 ADP + 52.2462 H+ + 52.242 Phosphate + 0.749462 Diphosphate  (cytosol)